Organism: Natronospirillum operosum. Proteins placed by automatic annotation (unreviewed entries).

Member: preQ1 synthase (EC 1.7.1.13). Genes: queF (E4656_05615, A0A4Z0WJ88)
  7-aminomethyl-7-carbaguanine + 2 NADP(+) = 7-cyano-7-carbaguanine + 2 NADPH + 3 H(+) [RHEA:13409]
Member: tRNA-guanosine(34) preQ1 transglycosylase (EC 2.4.2.29). Genes: tgt (E4656_18595, A0A4Z0W1T6)
  7-aminomethyl-7-carbaguanine + guanosine(34) in tRNA = 7-aminomethyl-7-carbaguanosine(34) in tRNA + guanine [RHEA:24104]
Member: S-adenosylmethionine:tRNA ribosyltransferase-isomerase (EC 2.4.99.17). Genes: queA (E4656_18600, A0A4Z0W794)
  7-aminomethyl-7-carbaguanosine(34) in tRNA + S-adenosyl-L-methionine = epoxyqueuosine(34) in tRNA + adenine + L-methionine + 2 H(+) [RHEA:32155]
Member: epoxyqueuosine reductase (EC 1.17.99.6). Genes: queG (E4656_07710, A0A4Z0W7L7)
  epoxyqueuosine(34) in tRNA + AH2 = queuosine(34) in tRNA + A + H2O [RHEA:32159]

Pathway: tRNA-queuosine biosynthesis (trna modification) in Natronospirillum operosum.
